A KEGG organism pathway
Organism: Xiphophorus hellerii (green swordtail) (Eukaryotes > Animals > Fishes > other Teleostei)
Genes are placed on KEGG's reference pathway by orthology. The organism may not use every step.

Reaction sequence 1
Step 1: Tetrahydrofolate <=> 5,10-Methylenetetrahydrofolate. 5,10-Methylenetetrahydrofolate + Glycine + H2O <=> Tetrahydrofolate + L-Serine (R00945, EC 2.1.2.1). Catalysed by glycine hydroxymethyltransferase: shmt2 (116710574), 116728365, shmt1 (116735745).
Step 2: 5,10-Methylenetetrahydrofolate <=> 5,10-Methenyltetrahydrofolate. 5,10-Methylenetetrahydrofolate + NADP+ <=> 5,10-Methenyltetrahydrofolate + NADPH (R01220, EC 1.5.1.5). Catalysed by methylenetetrahydrofolate dehydrogenase (NADP+) / methenyltetrahydrofolate cyclohydrolase / formyltetrahydrofolate synthetase: mthfd1b (116708634).
Step 3: 5,10-Methenyltetrahydrofolate <=> 10-Formyltetrahydrofolate. 5,10-Methenyltetrahydrofolate + H2O <=> 10-Formyltetrahydrofolate + H+ (R01655, EC 3.5.4.9). Catalysed by methylenetetrahydrofolate dehydrogenase (NADP+) / methenyltetrahydrofolate cyclohydrolase / formyltetrahydrofolate synthetase: mthfd1b.
Step 4: 10-Formyltetrahydrofolate <=> Tetrahydrofolate. Tetrahydrofolate + Formate + ATP <=> ADP + Orthophosphate + 10-Formyltetrahydrofolate (R00943, EC 6.3.4.3). Catalysed by methylenetetrahydrofolate dehydrogenase (NADP+) / methenyltetrahydrofolate cyclohydrolase / formyltetrahydrofolate synthetase: mthfd1b; monofunctional C1-tetrahydrofolate synthase, mitochondrial: mthfd1l (116733893).

Reaction sequence 2
Step 1: L-Methionine => S-Adenosyl-L-methionine. Orthophosphate + Diphosphate + S-Adenosyl-L-methionine <=> ATP + L-Methionine + H2O (R00177, EC 2.5.1.6). Catalysed by S-adenosylmethionine synthetase: mat1a (116713317), mat2al (116724124), mat2aa (116724956), mat2b (116727842), mat2ab (116730342).
Step 2: S-Adenosyl-L-methionine => S-Adenosyl-L-homocysteine. S-Adenosyl-L-methionine + DNA cytosine <=> S-Adenosyl-L-homocysteine + 5-Methylcytosine in DNA (R04858, EC 2.1.1.37). Catalysed by DNA (cytosine-5)-methyltransferase 1: dnmt1 (116735373); DNA (cytosine-5)-methyltransferase 3: dnmt3ab (116709450), 116733992.
Step 3: S-Adenosyl-L-homocysteine => L-Homocysteine. S-Adenosyl-L-homocysteine + H2O <=> Adenosine + L-Homocysteine (R00192, EC 3.13.2.1). Catalysed by adenosylhomocysteinase: 116709699, ahcy (116710110), ahcyl1 (116726342), 116729474, ahcyl2b (116736553).
Step 4: L-Serine + L-Homocysteine => L-Cystathionine. L-Serine + L-Homocysteine <=> L-Cystathionine + H2O (R01290, EC 4.2.1.22). Catalysed by cystathionine beta-synthase: 116716047, cbsb (116722914).

Reaction sequence 3
Step 1: Choline => Betaine aldehyde. Choline + Acceptor <=> Betaine aldehyde + Reduced acceptor (R01025, EC 1.1.99.1). Catalysed by choline dehydrogenase: chdh (116725107).
Step 2: Betaine aldehyde => Betaine. Betaine aldehyde + NAD+ + H2O <=> Betaine + NADH + 2 H+ (R02565, EC 1.2.1.8). Catalysed by aldehyde dehydrogenase family 7 member A1: aldh7a1 (116726093). Alternatively: Betaine aldehyde + NADP+ + H2O <=> Betaine + NADPH + 2 H+ (R02566, EC 1.2.1.8). Catalysed by aldehyde dehydrogenase family 7 member A1: aldh7a1.

Reaction sequence 4
Step 1: Betaine => N,N-Dimethylglycine. Betaine + L-Homocysteine <=> N,N-Dimethylglycine + L-Methionine (R02821, EC 2.1.1.5). Catalysed by betaine-homocysteine S-methyltransferase: bhmt (116724267), 116730429, 116730431.
Step 2: N,N-Dimethylglycine => Sarcosine. N,N-Dimethylglycine + Tetrahydrofolate + Electron-transferring flavoprotein <=> Sarcosine + 5,10-Methylenetetrahydrofolate + Reduced electron-transferring flavoprotein (R01565, EC 1.5.8.4). Catalysed by dimethylglycine dehydrogenase: dmgdh (116724977).
Step 3: Sarcosine => Glycine. Sarcosine + Tetrahydrofolate + Electron-transferring flavoprotein <=> Glycine + 5,10-Methylenetetrahydrofolate + Reduced electron-transferring flavoprotein (R00611, EC 1.5.8.3). Catalysed by sarcosine dehydrogenase: sardh (116724090).

Further reactions
L-Cystathionine => L-Cysteine. L-Cystathionine + H2O <=> L-Cysteine + Ammonia + 2-Oxobutanoate (R01001, EC 4.4.1.1). Catalysed by cystathionine gamma-lyase: cth (116725975).
5-Methyltetrahydrofolate <=> Tetrahydrofolate. 5-Methyltetrahydrofolate + L-Homocysteine <=> Tetrahydrofolate + L-Methionine (R00946, EC 2.1.1.13). Catalysed by 5-methyltetrahydrofolate--homocysteine methyltransferase: mtr (116727287).
Tetrahydrofolate <=> 5,10-Methylenetetrahydrofolate. [Protein]-S8-aminomethyldihydrolipoyllysine + Tetrahydrofolate <=> Dihydrolipoylprotein + 5,10-Methylenetetrahydrofolate + Ammonia (R04125, EC 2.1.2.10). Catalysed by glycine cleavage system T protein (aminomethyltransferase): amt (116721603).
5,10-Methylenetetrahydrofolate => 5-Methyltetrahydrofolate. 5-Methyltetrahydrofolate + NADP+ <=> 5,10-Methylenetetrahydrofolate + NADPH + H+ (R01224, EC 1.5.1.53). Catalysed by methylenetetrahydrofolate reductase (NADPH): mthfr (116724335).
5,10-Methylenetetrahydrofolate <=> Dihydrofolate. dUMP + 5,10-Methylenetetrahydrofolate <=> Dihydrofolate + dTMP (R02101, EC 2.1.1.45). Catalysed by thymidylate synthase: tyms (116711783).
Dihydrofolate <=> Tetrahydrofolate. Tetrahydrofolate + NAD+ <=> Dihydrofolate + NADH + H+ (R00936, EC 1.5.1.3). Catalysed by dihydrofolate reductase: dhfr (116729479), 116734499, 116734505.
Dihydrofolate <=> Tetrahydrofolate. Tetrahydrofolate + NADP+ <=> Dihydrofolate + NADPH + H+ (R00939, EC 1.5.1.3). Catalysed by dihydrofolate reductase: dhfr, 116734499, 116734505.
5,10-Methenyltetrahydrofolate => Folinic acid. Folinic acid <=> 5,10-Methenyltetrahydrofolate + H2O (R02300, EC 2.1.2.10). Catalysed by glycine cleavage system T protein (aminomethyltransferase): amt.
Folinic acid => 5,10-Methenyltetrahydrofolate. ATP + Folinic acid + H+ <=> ADP + Orthophosphate + 5,10-Methenyltetrahydrofolate (R02301, EC 6.3.3.2). Catalysed by 5-formyltetrahydrofolate cyclo-ligase: mthfs (116728087).
5,10-Methenyltetrahydrofolate <=> 5-Formiminotetrahydrofolate. 5-Formiminotetrahydrofolate + H+ <=> 5,10-Methenyltetrahydrofolate + Ammonia (R02302, EC 4.3.1.4). Catalysed by glutamate formiminotransferase / formiminotetrahydrofolate cyclodeaminase: ftcd (116715673).
5-Formiminotetrahydrofolate <=> Tetrahydrofolate. 5-Formiminotetrahydrofolate + L-Glutamate <=> Tetrahydrofolate + N-Formimino-L-glutamate (R02287, EC 2.1.2.5). Catalysed by glutamate formiminotransferase / formiminotetrahydrofolate cyclodeaminase: ftcd.
5,10-Methenyltetrahydrofolate => Tetrahydrofolate. 5'-Phosphoribosylglycinamide + 5,10-Methenyltetrahydrofolate + H2O <=> 5'-Phosphoribosyl-N-formylglycinamide + Tetrahydrofolate (R04326, EC 2.1.2.2). Catalysed by phosphoribosylamine--glycine ligase / phosphoribosylglycinamide formyltransferase / phosphoribosylformylglycinamidine cyclo-ligase: 116715899, 116715900, 116733649.
Folinic acid => Tetrahydrofolate. Folinic acid + L-Glutamate <=> Tetrahydrofolate + N-Formyl-L-glutamate (R03189, EC 2.1.2.5). Catalysed by glutamate formiminotransferase / formiminotetrahydrofolate cyclodeaminase: ftcd.
10-Formyltetrahydrofolate => Tetrahydrofolate. 10-Formyltetrahydrofolate + NADP+ + H2O <=> Tetrahydrofolate + CO2 + NADPH + H+ (R00941, EC 1.5.1.6). Catalysed by formyltetrahydrofolate dehydrogenase: aldh1l1 (116709908), aldh1l2 (116736641).
10-Formyltetrahydrofolate <=> Tetrahydrofolate. 10-Formyltetrahydrofolate + 5'-Phosphoribosylglycinamide <=> Tetrahydrofolate + 5'-Phosphoribosyl-N-formylglycinamide (R04325, EC 2.1.2.2). Catalysed by phosphoribosylamine--glycine ligase / phosphoribosylglycinamide formyltransferase / phosphoribosylformylglycinamidine cyclo-ligase: 116715899, 116715900, 116733649.
10-Formyltetrahydrofolate <=> Tetrahydrofolate. 10-Formyltetrahydrofolate + 1-(5'-Phosphoribosyl)-5-amino-4-imidazolecarboxamide <=> Tetrahydrofolate + 1-(5'-Phosphoribosyl)-5-formamido-4-imidazolecarboxamide (R04560, EC 2.1.2.3). Catalysed by phosphoribosylaminoimidazolecarboxamide formyltransferase / IMP cyclohydrolase: atic (116718247).
Glycine + S-Adenosyl-L-methionine => Sarcosine + S-Adenosyl-L-homocysteine. S-Adenosyl-L-methionine + Glycine <=> S-Adenosyl-L-homocysteine + Sarcosine (R00367, EC 2.1.1.20). Catalysed by glycine N-methyltransferase: 116708699, 116726160.
L-Homocysteine => L-Methionine. S-Methyl-L-methionine + L-Homocysteine <=> 2 L-Methionine (R11063, EC 2.1.1.10). Catalysed by homocysteine S-methyltransferase: 116726015.
Folate => Tetrahydrofolate. Tetrahydrofolate + 2 NAD+ <=> Folate + 2 NADH + 2 H+ (R00937, EC 1.5.1.3). Catalysed by dihydrofolate reductase: dhfr, 116734499, 116734505.
Folate => Tetrahydrofolate. Tetrahydrofolate + 2 NADP+ <=> Folate + 2 NADPH + 2 H+ (R00940, EC 1.5.1.3). Catalysed by dihydrofolate reductase: dhfr, 116734499, 116734505.
Folate <=> Dihydrofolate. Dihydrofolate + NAD+ <=> Folate + NADH + H+ (R02235, EC 1.5.1.3). Catalysed by dihydrofolate reductase: dhfr, 116734499, 116734505.
Folate <=> Dihydrofolate. Dihydrofolate + NADP+ <=> Folate + NADPH + H+ (R02236, EC 1.5.1.3). Catalysed by dihydrofolate reductase: dhfr, 116734499, 116734505.

Other genes on the map
gldc (116730222): glycine dehydrogenase (decarboxylating), mitochondrial isoform X1 [K00281; EC 1.4.4.2]
dld (116709336): dihydrolipoyl dehydrogenase, mitochondrial [K00382; EC 1.8.1.4]
gcshb (116718413): glycine cleavage system H protein [K02437]
116733136: glycine cleavage system H protein [K02437]

Name of this pathway: One carbon pool by folate - Xiphophorus hellerii (green swordtail)
KEGG pathway xhe00670
Class: Metabolism > Metabolism of cofactors and vitamins

Modules complete in this genome
Methionine degradation (M00035)
C1-unit interconversion, eukaryotes (M00141)
Cysteine biosynthesis, homocysteine + serine => cysteine (M00338)
Betaine biosynthesis, choline => betaine (M00555)
Glycine cleavage system (M00621)
Betaine metabolism, animals, betaine => glycine (M00974)
